Methylglyoxal degradation in Celeribacter baekdonensis B30

Class: Secondary metabolite metabolism. Proteins placed by automatic annotation (unreviewed entries).

Sub-pathway: (R)-lactate from methylglyoxal
Step 2 of 2: hydroxyacylglutathione hydrolase (EC 3.1.2.6). Genes: gloB (B30_14956, K2JWR4)
  an S-(2-hydroxyacyl)glutathione + H2O = a 2-hydroxy carboxylate + glutathione + H(+) [RHEA:21864]
